1,6-anhydro-N-acetylmuramate degradation in Snodgrassella alvi

Class: Amino-sugar metabolism. Proteins placed by automatic annotation (unreviewed entries).

Member: anhydro-N-acetylmuramic acid kinase (EC 2.7.1.170). Genes: anmK (BHC54_05885, A0A2N9X764)
  1,6-anhydro-N-acetyl-beta-muramate + ATP + H2O = N-acetyl-D-muramate 6-phosphate + ADP + H(+) [RHEA:24952]
